Lipoprotein biosynthesis (diacylglyceryl transfer) in Nocardioides piscis

Class: Protein modification. Proteins placed by automatic annotation (unreviewed entries).

Member: phosphatidylglycerol--prolipoprotein diacylglyceryl transferase (EC 2.5.1.145). Genes: lgt (G7071_13420, A0A6G7YHX8)
  L-cysteinyl-[prolipoprotein] + a 1,2-diacyl-sn-glycero-3-phospho-(1'-sn-glycerol) = an S-1,2-diacyl-sn-glyceryl-L-cysteinyl-[prolipoprotein] + sn-glycerol 1-phosphate + H(+) [RHEA:56712]
